RNA processing > RNA modification > tRNA methylation > tRNA uridine-methyltransferase (TRM2)
Salvia bowleyana, MapMan bin assignment (PLAZA 5.0)

Identifier: 16.5.7.7
Parent bin: RNA processing > RNA modification > tRNA methylation

Genes assigned to this bin (1):
- SalBow3G2811
